Sperm Motility And Taxes

Organism: Caenorhabditis elegans
Source: Reactome R-CEL-1300642; GO: sperm-egg recognition (GO:0035036)

Inferred computationally, by protein orthology, from the curated human pathway; names of forms and residue numbers follow that pathway's proteins.

Parent pathway: Fertilization

Evidence (PubMed): 23453951, 18725941, 22017176

Steps:

Reaction 1: Slo3 Potassium Transport
K+ [cytosol] -> K+ [extracellular region]
Catalysed by: Slo3 Channel [plasma membrane], potassium channel activity
Where:
  Slo3 Channel = complex of 3 KCNU1 (slo-1)
Evidence (PubMed): 9452476, 17460039

Genes (1): slo-1